Fatty acid beta-oxidation in Deinococcus radiophilus

Class: Lipid metabolism. Proteins placed by automatic annotation (unreviewed entries).

Member: 3-hydroxyacyl-CoA dehydrogenase (EC 1.1.1.35). Genes: EJ104_11260 (A0A431VQD0)
  a (3S)-3-hydroxyacyl-CoA + NAD(+) = a 3-oxoacyl-CoA + NADH + H(+) [RHEA:22432]
